Organism: Solimonas K1W22B-7, genome GCF_003428335.1 (Gammaproteobacteria); 7 of 10 orthologous groups of one pathway present.

- ThrA, Homoserine dehydrogenase (COG0460; EC 1.1.1.3): D0B54_RS10065 (WP_117291202.1, 435 aa)
  (1) L-homoserine + NAD(+) = L-aspartate 4-semialdehyde + NADH + H(+). (2) L-homoserine + NADP(+) = L-aspartate 4-semialdehyde + NADPH + H(+)
- MetC, Cystathionine gamma-synthase (COG0626; EC 2.5.1.48): D0B54_RS12495 (WP_117291648.1, 398 aa)
  O-succinyl-L-homoserine + L-cysteine = L,L-cystathionine + succinate + H(+)
- MET2, Homoserine O-acetyltransferase (COG2021; EC 2.3.1.31): D0B54_RS09010 (WP_117291006.1, 380 aa)
  L-homoserine + acetyl-CoA = O-acetyl-L-homoserine + CoA
- MetE, Methionine synthase II (cobalamin-independent) (COG0620; EC 2.1.1.14): D0B54_RS22990 (WP_117294561.1, 754 aa)
  5-methyltetrahydropteroyltri-L-glutamate + L-homocysteine = tetrahydropteroyltri-L-glutamate + L-methionine
- MetH1, Methionine synthase I (cobalamin-dependent), methyltransferase domain (COG0646; EC 2.1.1.13): D0B54_RS23330 (WP_117294679.1, 1258 aa)
  (6S)-5-methyl-5,6,7,8-tetrahydrofolate + L-homocysteine = (6S)-5,6,7,8-tetrahydrofolate + L-methionine
- MetH2, Methionine synthase I, cobalamin-binding domain (COG1410; EC 2.1.1.13): D0B54_RS23330 (WP_117294679.1, 1258 aa)
  (6S)-5-methyl-5,6,7,8-tetrahydrofolate + L-homocysteine = (6S)-5,6,7,8-tetrahydrofolate + L-methionine
- MetK, S-adenosylmethionine synthetase (COG0192; EC 2.5.1.6): D0B54_RS20710 (WP_117293731.1, 405 aa)
  L-methionine + ATP + H2O = S-adenosyl-L-methionine + phosphate + diphosphate
Not found in this genome: MetA (COG1897), MET17 (COG2873), MetK2 (COG1812)

Pathway or system: Methionine biosynthesis.
